Organism: Thecamonas trahens ATCC 50062. Proteins placed by automatic annotation (unreviewed entries).

Sub-pathway: glutathione from L-cysteine and L-glutamate
Step 1 of 2: glutamate--cysteine ligase (EC 6.3.2.2). Genes: AMSG_08303 (A0A0L0DIW4)
  L-cysteine + L-glutamate + ATP = gamma-L-glutamyl-L-cysteine + ADP + phosphate + H(+) [RHEA:13285]
Step 2 of 2: glutathione synthase (EC 6.3.2.3). Genes: AMSG_03066 (A0A0L0D2V5)
  gamma-L-glutamyl-L-cysteine + glycine + ATP = glutathione + ADP + phosphate + H(+) [RHEA:13557]

Pathway: glutathione biosynthesis (sulfur metabolism) in Thecamonas trahens ATCC 50062.
